One subsystem of EMBL GEMs Prevotellamassilia timonensis Marseille P2831, a genome-scale metabolic model of Prevotellamassilia timonensis Marseille P2831: 16 reactions and 17 genes.
The model file names no subsystems; reactions are grouped by the subsystem or pathway that their identifiers have in BiGG, VMH, KEGG or MetaCyc, so a group may be only a fragment of its pathway.

1. Enolase, EC 4.2.1.11
   D-Glycerate 2-phosphate <=> H2O + Phosphoenolpyruvate  (cytosol)
   Genes: eno [WP_071123272_1]

2. Pyruvate kinase, EC 2.7.1.40
   ADP + H+ + Phosphoenolpyruvate => ATP + Pyruvate  (cytosol)
   Genes: fabF [WP_022102987_1] or pyk [WP_071121802_1]

3. L-lactate dehydrogenase, EC 1.1.1.27
   L-Lactate + Nicotinamide adenine dinucleotide <=> H+ + Nicotinamide adenine dinucleotide - reduced + Pyruvate  (cytosol)

4. Hexokinase (D-glucose:ATP), EC 2.7.1.2
   ATP + D-Glucose => ADP + D-Glucose 6-phosphate + H+  (cytosol)
   Genes: BQ5453_RS12120 [WP_022100957_1]

5. Glucose-6-phosphate isomerase, EC 5.3.1.9
   D-Glucose 6-phosphate <=> D-Fructose 6-phosphate  (cytosol)
   Genes: BQ5453_RS08410 [WP_071122847_1]

6. Phosphofructokinase, EC 2.7.1.11
   ATP + D-Fructose 6-phosphate => ADP + D-Fructose 1,6-bisphosphate + H+  (cytosol)
   Genes: pfkA [WP_022102483_1]

7. Fructose-bisphosphate aldolase, EC 4.1.2.13
   D-Fructose 1,6-bisphosphate <=> Dihydroxyacetone phosphate + Glyceraldehyde 3-phosphate  (cytosol)
   Genes: BQ5453_RS10910 [WP_022102695_1]

8. Triose-phosphate isomerase, EC 5.3.1.1
   Dihydroxyacetone phosphate <=> Glyceraldehyde 3-phosphate  (cytosol)
   Genes: BQ5453_RS10230 [WP_022101113_1] or WP_074027676.1

9. Glyceraldehyde-3-phosphate dehydrogenase, EC 1.2.1.59
   Glyceraldehyde 3-phosphate + Nicotinamide adenine dinucleotide + Phosphate <=> 3-Phospho-D-glyceroyl phosphate + H+ + Nicotinamide adenine dinucleotide - reduced  (cytosol)
   Genes: gap [WP_022101117_1]

10. Phosphoglycerate kinase, EC 2.7.2.3
   3-Phospho-D-glycerate + ATP <=> 3-Phospho-D-glyceroyl phosphate + ADP  (cytosol)
   Genes: BQ5453_RS10230 [WP_022101113_1]

11. Fructose-bisphosphatase, EC 3.1.3.11
   D-Fructose 1,6-bisphosphate + H2O => D-Fructose 6-phosphate + Phosphate  (cytosol)
   Genes: BQ5453_RS12780 [WP_071123476_1]

12. Phosphofructokinase (ppi-dependent, EC 2.7.1.90
   D-Fructose 6-phosphate + Diphosphate => D-Fructose 1,6-bisphosphate + H+ + Phosphate  (cytosol)
   Genes: BQ5453_RS11675 [WP_071123331_1]

13. Phosphoglycerate mutase, EC 5.4.2.12
   D-Glycerate 2-phosphate <=> 3-Phospho-D-glycerate  (cytosol)
   Genes: gpmI [WP_071122232_1] or BQ5453_RS12505 [WP_071123443_1]

14. Glycogen phosphorylase
   Glycogen + Phosphate => D-Glucose 1-phosphate  (cytosol)
   Genes: BQ5453_RS13315 [WP_022103184_1] or glgP [WP_071123048_1]

15. Glucose-1-phosphate adenylyltransferase, EC 2.7.7.27
   ATP + D-Glucose 1-phosphate + H+ => ADPglucose + Diphosphate  (cytosol)

16. Glycogen synthase (ADPGlc), EC 2.4.1.21
   ADPglucose => ADP + Glycogen + H+  (cytosol)
   Genes: BQ5453_RS08660 [WP_071122886_1]

Subsystem: Glycolysis / Gluconeogenesis